A KEGG organism pathway
Organism: Paraburkholderia sp. SOS3 (Prokaryotes > Bacteria > Betaproteobacteria > Paraburkholderia)
Derived from the reference map by orthology, which does not show that the pathway is active here.
Only part of this genome's gene assignments is listed here.

Reaction sequence 1:
1) 5-Phospho-alpha-D-ribose 1-diphosphate + L-Glutamine => 5-Phosphoribosylamine. 5-Phosphoribosylamine + Diphosphate + L-Glutamate <=> L-Glutamine + 5-Phospho-alpha-D-ribose 1-diphosphate + H2O (R01072, EC 2.4.2.14). Catalysed by amidophosphoribosyltransferase: BTO02_20450.
2) 5-Phosphoribosylamine => 5'-Phosphoribosylglycinamide. ATP + 5-Phosphoribosylamine + Glycine <=> ADP + Orthophosphate + 5'-Phosphoribosylglycinamide (R04144, EC 6.3.4.13). Catalysed by phosphoribosylamine---glycine ligase: BTO02_14580.
3) 5'-Phosphoribosylglycinamide => 5'-Phosphoribosyl-N-formylglycinamide. 10-Formyltetrahydrofolate + 5'-Phosphoribosylglycinamide <=> Tetrahydrofolate + 5'-Phosphoribosyl-N-formylglycinamide (R04325, EC 2.1.2.2). Catalysed by phosphoribosylglycinamide formyltransferase 1: BTO02_04105. Alternatively: Formate + ATP + 5'-Phosphoribosylglycinamide <=> ADP + Orthophosphate + 5'-Phosphoribosyl-N-formylglycinamide (R06974, EC 6.3.1.21). Catalysed by phosphoribosylglycinamide formyltransferase 2: BTO02_08315.
4) 5'-Phosphoribosyl-N-formylglycinamide => 2-(Formamido)-N1-(5'-phosphoribosyl)acetamidine. ATP + 5'-Phosphoribosyl-N-formylglycinamide + L-Glutamine + H2O <=> ADP + Orthophosphate + 2-(Formamido)-N1-(5'-phosphoribosyl)acetamidine + L-Glutamate (R04463, EC 6.3.5.3). Catalysed by phosphoribosylformylglycinamidine synthase: BTO02_12190.
5) 2-(Formamido)-N1-(5'-phosphoribosyl)acetamidine => Aminoimidazole ribotide. ATP + 2-(Formamido)-N1-(5'-phosphoribosyl)acetamidine <=> ADP + Orthophosphate + Aminoimidazole ribotide (R04208, EC 6.3.3.1). Catalysed by phosphoribosylformylglycinamidine cyclo-ligase: BTO02_17410.
6) Aminoimidazole ribotide => 5-Carboxyamino-1-(5-phospho-D-ribosyl)imidazole. ATP + Aminoimidazole ribotide + HCO3- <=> ADP + Orthophosphate + 5-Carboxyamino-1-(5-phospho-D-ribosyl)imidazole (R07404, EC 6.3.4.18). Catalysed by 5-(carboxyamino)imidazole ribonucleotide synthase: BTO02_03530.
7) 5-Carboxyamino-1-(5-phospho-D-ribosyl)imidazole <=> 1-(5-Phospho-D-ribosyl)-5-amino-4-imidazolecarboxylate (R07405, EC 5.4.99.18). Catalysed by 5-(carboxyamino)imidazole ribonucleotide mutase: BTO02_03525.
8) 1-(5-Phospho-D-ribosyl)-5-amino-4-imidazolecarboxylate <=> 1-(5'-Phosphoribosyl)-5-amino-4-(N-succinocarboxamide)-imidazole. ATP + 1-(5-Phospho-D-ribosyl)-5-amino-4-imidazolecarboxylate + L-Aspartate <=> ADP + Orthophosphate + 1-(5'-Phosphoribosyl)-5-amino-4-(N-succinocarboxamide)-imidazole (R04591, EC 6.3.2.6). Catalysed by phosphoribosylaminoimidazole-succinocarboxamide synthase: BTO02_03520.
9) 1-(5'-Phosphoribosyl)-5-amino-4-(N-succinocarboxamide)-imidazole <=> 1-(5'-Phosphoribosyl)-5-amino-4-imidazolecarboxamide. 1-(5'-Phosphoribosyl)-5-amino-4-(N-succinocarboxamide)-imidazole <=> Fumarate + 1-(5'-Phosphoribosyl)-5-amino-4-imidazolecarboxamide (R04559, EC 4.3.2.2). Catalysed by adenylosuccinate lyase: BTO02_17825.
10) 1-(5'-Phosphoribosyl)-5-amino-4-imidazolecarboxamide => 1-(5'-Phosphoribosyl)-5-formamido-4-imidazolecarboxamide. 10-Formyltetrahydrofolate + 1-(5'-Phosphoribosyl)-5-amino-4-imidazolecarboxamide <=> Tetrahydrofolate + 1-(5'-Phosphoribosyl)-5-formamido-4-imidazolecarboxamide (R04560, EC 2.1.2.3). Catalysed by phosphoribosylaminoimidazolecarboxamide formyltransferase / IMP cyclohydrolase: BTO02_17715.
11) 1-(5'-Phosphoribosyl)-5-formamido-4-imidazolecarboxamide <=> IMP. IMP + H2O <=> 1-(5'-Phosphoribosyl)-5-formamido-4-imidazolecarboxamide (R01127, EC 3.5.4.10). Catalysed by phosphoribosylaminoimidazolecarboxamide formyltransferase / IMP cyclohydrolase: BTO02_17715.

Reaction sequence 2 (genes listed for only part of it):
1) AMP => IMP. Reaction R00181.
2) IMP => Inosine. IMP + H2O <=> Inosine + Orthophosphate (R01126, EC 3.1.3.5). Catalysed by 5'-nucleotidase: BTO02_02955; 5'/3'-nucleotidase: BTO02_12550.
3) From the substrate of step 1: AMP => Adenosine. AMP + H2O <=> Adenosine + Orthophosphate (R00183, EC 3.1.3.5). Catalysed by 5'-nucleotidase: BTO02_02955; 5'/3'-nucleotidase: BTO02_12550.
4) Adenosine => Inosine. Adenosine + H2O <=> Inosine + Ammonia (R01560, EC 3.5.4.4). Catalysed by purine-nucleoside/S-methyl-5'-thioadenosine phosphorylase / adenosine deaminase: BTO02_12505.
5) Inosine <=> Hypoxanthine. Inosine + Orthophosphate <=> Hypoxanthine + alpha-D-Ribose 1-phosphate (R01863, EC 2.4.2.1). Catalysed by purine-nucleoside/S-methyl-5'-thioadenosine phosphorylase / adenosine deaminase: BTO02_12505.
6) Hypoxanthine => Xanthine. Hypoxanthine + NAD+ + H2O <=> Xanthine + NADH + H+ (R01768, EC 1.17.1.4). Catalysed by xanthine dehydrogenase YagR molybdenum-binding subunit: BTO02_10330, BTO02_10860, BTO02_27525, BTO02_29760; xanthine dehydrogenase YagS FAD-binding subunit: BTO02_10325, BTO02_10855, BTO02_27530, BTO02_29765; xanthine dehydrogenase small subunit: BTO02_15840, BTO02_16960; xanthine dehydrogenase large subunit: BTO02_15845, BTO02_16955; xanthine dehydrogenase YagT iron-sulfur-binding subunit: BTO02_29770.
7) Xanthine => Urate. Xanthine + NAD+ + H2O <=> Urate + NADH + H+ (R02103, EC 1.17.1.4). Catalysed by xanthine dehydrogenase YagR molybdenum-binding subunit: BTO02_10330, BTO02_10860, BTO02_27525, BTO02_29760; xanthine dehydrogenase YagS FAD-binding subunit: BTO02_10325, BTO02_10855, BTO02_27530, BTO02_29765; xanthine dehydrogenase small subunit: BTO02_15840, BTO02_16960; xanthine dehydrogenase large subunit: BTO02_15845, BTO02_16955; xanthine dehydrogenase YagT iron-sulfur-binding subunit: BTO02_29770.

Reaction sequence 3:
1) IMP => Xanthosine 5'-phosphate. IMP + NAD+ + H2O <=> Xanthosine 5'-phosphate + NADH + H+ (R01130, EC 1.1.1.205). Catalysed by IMP dehydrogenase: BTO02_09910.
2) Xanthosine 5'-phosphate => GMP. ATP + Xanthosine 5'-phosphate + Ammonia <=> AMP + Diphosphate + GMP (R01230, EC 6.3.5.2). Catalysed by GMP synthase (glutamine-hydrolysing): BTO02_00645, BTO02_09920. Alternatively: ATP + Xanthosine 5'-phosphate + L-Glutamine + H2O <=> AMP + Diphosphate + GMP + L-Glutamate (R01231, EC 6.3.5.2). Catalysed by GMP synthase (glutamine-hydrolysing): BTO02_00645, BTO02_09920.
3) GMP <=> GDP. ATP + GMP <=> ADP + GDP (R00332, EC 2.7.4.8). Catalysed by guanylate kinase: BTO02_16055.
4) GDP <=> GTP. ATP + GDP <=> ADP + GTP (R00330, EC 2.7.4.6). Catalysed by nucleoside-diphosphate kinase: BTO02_09245.

Reaction sequence 4:
1) IMP => N6-(1,2-Dicarboxyethyl)-AMP. GTP + IMP + L-Aspartate <=> GDP + Orthophosphate + N6-(1,2-Dicarboxyethyl)-AMP (R01135, EC 6.3.4.4). Catalysed by adenylosuccinate synthase: BTO02_09315.
2) N6-(1,2-Dicarboxyethyl)-AMP => AMP. N6-(1,2-Dicarboxyethyl)-AMP <=> Fumarate + AMP (R01083, EC 4.3.2.2). Catalysed by adenylosuccinate lyase: BTO02_17825.
3) AMP <=> ADP. ATP + AMP <=> 2 ADP (R00127, EC 2.7.4.3). Catalysed by adenylate kinase: BTO02_03890.
4) ADP <=> ATP. ATP + NDP <=> ADP + Nucleoside triphosphate (R00331, EC 2.7.4.6). Catalysed by nucleoside-diphosphate kinase: BTO02_09245.

Reaction sequence 5:
1) ADP => dADP. dADP + Thioredoxin disulfide + H2O <=> Thioredoxin + ADP (R02017, EC 1.17.4.1). Catalysed by ribonucleoside-diphosphate reductase alpha chain: BTO02_18135, BTO02_30175; ribonucleoside-diphosphate reductase beta chain: BTO02_18125.
2) dADP <=> dATP. ATP + dADP <=> ADP + dATP (R01137, EC 2.7.4.6). Catalysed by nucleoside-diphosphate kinase: BTO02_09245.
3) New starting compound: GDP => dGDP. dGDP + Thioredoxin disulfide + H2O <=> GDP + Thioredoxin (R02019, EC 1.17.4.1). Catalysed by ribonucleoside-diphosphate reductase alpha chain: BTO02_18135, BTO02_30175; ribonucleoside-diphosphate reductase beta chain: BTO02_18125.
4) dGDP <=> dGTP. ATP + dGDP <=> ADP + dGTP (R01857, EC 2.7.4.6). Catalysed by nucleoside-diphosphate kinase: BTO02_09245.
5) New starting compound: CDP => dCDP. dCDP + Thioredoxin disulfide + H2O <=> Thioredoxin + CDP (R02024, EC 1.17.4.1). Catalysed by ribonucleoside-diphosphate reductase alpha chain: BTO02_18135, BTO02_30175; ribonucleoside-diphosphate reductase beta chain: BTO02_18125.
6) dCDP => dCTP. ATP + dCDP <=> ADP + dCTP (R02326, EC 2.7.4.6). Catalysed by nucleoside-diphosphate kinase: BTO02_09245.
7) New starting compound: UDP => dUDP. dUDP + Thioredoxin disulfide + H2O <=> Thioredoxin + UDP (R02018, EC 1.17.4.1). Catalysed by ribonucleoside-diphosphate reductase alpha chain: BTO02_18135, BTO02_30175; ribonucleoside-diphosphate reductase beta chain: BTO02_18125.
8) dUDP => dUTP. ATP + dUDP <=> ADP + dUTP (R02331, EC 2.7.4.6). Catalysed by nucleoside-diphosphate kinase: BTO02_09245.

Reaction sequence 6:
1) GMP => Guanosine. GMP + H2O <=> Guanosine + Orthophosphate (R01227, EC 3.1.3.5). Catalysed by 5'-nucleotidase: BTO02_02955; 5'/3'-nucleotidase: BTO02_12550.
2) Guanosine <=> Guanine. Guanosine + Orthophosphate <=> Guanine + alpha-D-Ribose 1-phosphate (R02147, EC 2.4.2.1). Catalysed by purine-nucleoside/S-methyl-5'-thioadenosine phosphorylase / adenosine deaminase: BTO02_12505.
3) Guanine => Xanthine. Guanine + H2O <=> Xanthine + Ammonia (R01676, EC 3.5.4.3). Catalysed by guanine deaminase: BTO02_15860.
4) Xanthine => Urate. Reaction R02103 (BTO02_10330, BTO02_10860, BTO02_27525, BTO02_29760, BTO02_10325, BTO02_10855, BTO02_27530, BTO02_29765, BTO02_15840, BTO02_16960, BTO02_15845, BTO02_16955, BTO02_29770), as in step 7 of reaction sequence 2.

Reaction sequence 7 (genes listed for only part of it):
1) Xanthine => Urate. Reaction R02103 (BTO02_10330, BTO02_10860, BTO02_27525, BTO02_29760, BTO02_10325, BTO02_10855, BTO02_27530, BTO02_29765, BTO02_15840, BTO02_16960, BTO02_15845, BTO02_16955, BTO02_29770), as in step 7 of reaction sequence 2.
2) Urate => 5-Hydroxyisourate. Reaction R02106 or R09514.
3) 5-Hydroxyisourate => 5-Hydroxy-2-oxo-4-ureido-2,5-dihydro-1H-imidazole-5-carboxylate. 5-Hydroxyisourate + H2O <=> 5-Hydroxy-2-oxo-4-ureido-2,5-dihydro-1H-imidazole-5-carboxylate (R06601, EC 3.5.2.17). Catalysed by 5-hydroxyisourate hydrolase: BTO02_10425.
4) 5-Hydroxy-2-oxo-4-ureido-2,5-dihydro-1H-imidazole-5-carboxylate => (S)-Allantoin. 5-Hydroxy-2-oxo-4-ureido-2,5-dihydro-1H-imidazole-5-carboxylate <=> (S)-Allantoin + CO2 (R06604, EC 4.1.1.97). Catalysed by 2-oxo-4-hydroxy-4-carboxy-5-ureidoimidazoline decarboxylase: BTO02_10405.
5) (S)-Allantoin <=> Allantoate. (S)-Allantoin + H2O <=> Allantoate (R02425, EC 3.5.2.5). Catalysed by allantoinase: BTO02_10400.
6) Allantoate <=> Urea. Allantoate + H2O <=> (S)-Ureidoglycolate + Urea (R02422, EC 3.5.3.4). Catalysed by allantoicase: BTO02_10410, BTO02_29465.

Further reactions:
- D-Ribose 5-phosphate => 5-Phospho-alpha-D-ribose 1-diphosphate. ATP + D-Ribose 5-phosphate <=> AMP + 5-Phospho-alpha-D-ribose 1-diphosphate (R01049, EC 2.7.6.1). Catalysed by ribose-phosphate pyrophosphokinase: BTO02_02660.
- 1-(5'-Phosphoribosyl)-5-amino-4-imidazolecarboxamide <=> 5-Amino-4-imidazolecarboxyamide. 1-(5'-Phosphoribosyl)-5-amino-4-imidazolecarboxamide + Diphosphate <=> 5-Amino-4-imidazolecarboxyamide + 5-Phospho-alpha-D-ribose 1-diphosphate (R04378, EC 2.4.2.7). Catalysed by adenine phosphoribosyltransferase: BTO02_02755.
- AMP => Adenine. AMP + H2O <=> Adenine + D-Ribose 5-phosphate (R00182, EC 3.2.2.4). Catalysed by AMP nucleosidase: BTO02_20285.
- Adenine => Hypoxanthine. Adenine + H2O <=> Hypoxanthine + Ammonia (R01244, EC 3.5.4.2). Catalysed by adenine deaminase: BTO02_15855.
- Hypoxanthine => IMP. IMP + Diphosphate <=> Hypoxanthine + 5-Phospho-alpha-D-ribose 1-diphosphate (R01132, EC 2.4.2.8). Catalysed by hypoxanthine phosphoribosyltransferase: BTO02_18165.
- dAMP <=> dADP. ATP + dAMP <=> ADP + dADP (R01547, EC 2.7.4.3). Catalysed by adenylate kinase: BTO02_03890.
- dAMP <=> Deoxyadenosine. dAMP + H2O <=> Deoxyadenosine + Orthophosphate (R02088, EC 3.1.3.5). Catalysed by 5'-nucleotidase: BTO02_02955; 5'/3'-nucleotidase: BTO02_12550.
- AMP <=> Adenine. AMP + Diphosphate <=> Adenine + 5-Phospho-alpha-D-ribose 1-diphosphate (R00190, EC 2.4.2.7). Catalysed by adenine phosphoribosyltransferase: BTO02_02755.
- Adenosine <=> AMP. ATP + Adenosine <=> ADP + AMP (R00185, EC 2.7.1.20). Catalysed by adenosine kinase: BTO02_18105.
- Adenosine <=> Adenine. Adenosine + Orthophosphate <=> Adenine + alpha-D-Ribose 1-phosphate (R01561, EC 2.4.2.1). Catalysed by purine-nucleoside/S-methyl-5'-thioadenosine phosphorylase / adenosine deaminase: BTO02_12505.
- Xanthine => Xanthosine 5'-phosphate. Xanthosine 5'-phosphate + Diphosphate <=> Xanthine + 5-Phospho-alpha-D-ribose 1-diphosphate (R02142, EC 2.4.2.8). Catalysed by hypoxanthine phosphoribosyltransferase: BTO02_18165.
- Xanthosine 5'-phosphate => Xanthosine. Xanthosine 5'-phosphate + H2O <=> Xanthosine + Orthophosphate (R02719, EC 3.1.3.5). Catalysed by 5'-nucleotidase: BTO02_02955; 5'/3'-nucleotidase: BTO02_12550.
- (S)-Ureidoglycolate <=> Urea + Glyoxylate. (S)-Ureidoglycolate <=> Glyoxylate + Urea (R00776, EC 4.3.2.3). Catalysed by ureidoglycolate lyase: BTO02_10415, BTO02_17915.
- Urea => HCO3- + Ammonia. Urea + 2 H2O <=> HCO3- + 2 Ammonia (R13420, EC 3.5.1.5). Catalysed by urease subunit alpha: BTO02_07320; urease subunit beta: BTO02_07325; urease subunit gamma: BTO02_07330.
- Carbamoyl phosphate => HCO3- + Ammonia. ATP + Ammonia + HCO3- <=> ADP + Carbamoyl phosphate + H2O (R00150, EC 2.7.2.2). Catalysed by carbamate kinase: BTO02_28805.
- P1,P4-Bis(5'-adenosyl)tetraphosphate => ADP. P1,P4-Bis(5'-adenosyl)tetraphosphate + H2O <=> 2 ADP (R00125, EC 3.6.1.41). Catalysed by bis(5'-nucleosyl)-tetraphosphatase (symmetrical): BTO02_06930.
- ATP => 3',5'-Cyclic AMP. ATP <=> 3',5'-Cyclic AMP + Diphosphate (R00089, EC 4.6.1.1). Catalysed by adenylate cyclase: BTO02_26055.
- 3',5'-Cyclic AMP => AMP. 3',5'-Cyclic AMP + H2O <=> AMP (R00191, EC 3.1.4.53). Catalysed by 3',5'-cyclic-AMP phosphodiesterase: BTO02_08775.
- Guanine => GMP. GMP + Diphosphate <=> Guanine + 5-Phospho-alpha-D-ribose 1-diphosphate (R01229, EC 2.4.2.8). Catalysed by hypoxanthine phosphoribosyltransferase: BTO02_18165.
- dGTP => dGMP. dGTP + H2O <=> dGMP + Diphosphate (R01855, EC 3.6.1.-). Catalysed by XTP/dITP diphosphohydrolase: BTO02_16070.
- dGMP <=> Deoxyguanosine. dGMP + H2O <=> Deoxyguanosine + Orthophosphate (R01968, EC 3.1.3.5). Catalysed by 5'-nucleotidase: BTO02_02955; 5'/3'-nucleotidase: BTO02_12550.
- dGMP <=> dGDP. ATP + dGMP <=> ADP + dGDP (R02090, EC 2.7.4.8). Catalysed by guanylate kinase: BTO02_16055.
- N6-Succino-2-amino-2'-deoxyadenylate => dZMP. N6-Succino-2-amino-2'-deoxyadenylate <=> dZMP + Fumarate (R12851, EC 4.3.2.2). Catalysed by adenylosuccinate lyase: BTO02_17825.
- dZMP => dZDP. dZMP + ATP <=> dZDP + ADP (R12852, EC 2.7.4.8). Catalysed by guanylate kinase: BTO02_16055.
- dZDP => dZTP. dZDP + ATP <=> dZTP + ADP (R12853, EC 2.7.4.6). Catalysed by nucleoside-diphosphate kinase: BTO02_09245.
- dGTP => Deoxyguanosine. dGTP + H2O <=> Deoxyguanosine + Triphosphate (R01856, EC 3.1.5.1). Catalysed by dGTPase: BTO02_18905.
- GTP => Guanosine 3'-diphosphate 5'-triphosphate. ATP + GTP <=> AMP + Guanosine 3'-diphosphate 5'-triphosphate (R00429, EC 2.7.6.5). Catalysed by GTP diphosphokinase / guanosine-3',5'-bis(diphosphate) 3'-diphosphatase: BTO02_16045.
- Guanosine 3'-diphosphate 5'-triphosphate <=> Guanosine 3',5'-bis(diphosphate). Guanosine 3'-diphosphate 5'-triphosphate + H2O <=> Guanosine 3',5'-bis(diphosphate) + Orthophosphate (R03409, EC 3.6.1.11, 3.6.1.40). Catalysed by exopolyphosphatase / guanosine-5'-triphosphate,3'-diphosphate pyrophosphatase: BTO02_14920.
- Guanosine 3',5'-bis(diphosphate) <=> GDP. Guanosine 3',5'-bis(diphosphate) + H2O <=> GDP + Diphosphate (R00336, EC 3.1.7.2). Catalysed by GTP diphosphokinase / guanosine-3',5'-bis(diphosphate) 3'-diphosphatase: BTO02_16045.
- GTP => 3',5'-Cyclic GMP. GTP <=> 3',5'-Cyclic GMP + Diphosphate (R00434, EC 4.6.1.1). Catalysed by adenylate cyclase: BTO02_26055.
- IDP <=> ITP. ATP + IDP <=> ADP + ITP (R00722, EC 2.7.4.6). Catalysed by nucleoside-diphosphate kinase: BTO02_09245.
- ITP => IMP. ITP + H2O <=> IMP + Diphosphate (R00720, EC 3.6.1.66). Catalysed by XTP/dITP diphosphohydrolase: BTO02_16070.
- ADP-ribose => D-Ribose 5-phosphate. ADP-ribose + H2O <=> AMP + D-Ribose 5-phosphate (R01054, EC 3.6.1.13, 3.6.1.-). Catalysed by ADP-ribose diphosphatase: BTO02_14295.
- alpha-D-Ribose 1-phosphate <=> D-Ribose 5-phosphate (R01057, EC 5.4.2.2). Catalysed by phosphomannomutase / phosphoglucomutase: BTO02_07230.
- XTP => Xanthosine 5'-phosphate. XTP + H2O <=> Xanthosine 5'-phosphate + Diphosphate (R02720, EC 3.6.1.66). Catalysed by XTP/dITP diphosphohydrolase: BTO02_16070.
- dIDP <=> dITP. ATP + dIDP <=> ADP + dITP (R03530, EC 2.7.4.6). Catalysed by nucleoside-diphosphate kinase: BTO02_09245.
- dITP => 2'-Deoxyinosine 5'-phosphate. dITP + H2O <=> 2'-Deoxyinosine 5'-phosphate + Diphosphate (R03531, EC 3.6.1.66). Catalysed by XTP/dITP diphosphohydrolase: BTO02_16070.
- 3'-AMP => Adenosine. 3'-AMP + H2O <=> Adenosine + Orthophosphate (R01562, EC 3.1.3.6). Catalysed by 5'/3'-nucleotidase: BTO02_12550.
- Guanosine 3'-phosphate => Guanosine. Guanosine 3'-phosphate + H2O <=> Guanosine + Orthophosphate (R02148, EC 3.1.3.6). Catalysed by 5'/3'-nucleotidase: BTO02_12550.
- Sulfate => Adenylyl sulfate. ATP + Sulfate <=> Diphosphate + Adenylyl sulfate (R00529, EC 2.7.7.4). Catalysed by sulfate adenylyltransferase subunit 1: BTO02_07455; sulfate adenylyltransferase subunit 2: BTO02_07450.

This pathway is Purine metabolism - Paraburkholderia sp. SOS3.
KEGG pathway para00230
Class: Metabolism > Nucleotide metabolism

Modules complete in this genome:
- De novo purine biosynthesis, PRPP + glutamine => IMP (M00048)
- Adenine ribonucleotide biosynthesis, IMP => ADP,ATP (M00049)
- Guanine ribonucleotide biosynthesis, IMP => GDP,GTP (M00050)
- Deoxyribonucleotide biosynthesis, ADP/GDP/CDP/UDP => dATP/dGTP/dCTP/dUTP (M00053)
- PRPP biosynthesis, ribose-5P => PRPP (M00005)
- Guanine ribonucleotide degradation, GMP => Urate (M00959)
- Adenine ribonucleotide degradation, AMP => Urate (M00958)
